RNA polymerase in Devriesea agamarum IMP2

Genome GCF_900070355.1 (Actinomycetota); 6 of 16 orthologous groups present.

- RpoA, DNA-directed RNA polymerase, alpha subunit/40 kD subunit (COG0202): BN1724_RS10615 (WP_058235345.1, 334 aa)
- RpoB, DNA-directed RNA polymerase, beta subunit/140 kD subunit (COG0085): BN1724_RS10420 (WP_058235310.1, 1159 aa)
- RpoC, DNA-directed RNA polymerase, beta' subunit/160 kD subunit (COG0086): BN1724_RS10425 (WP_058235311.1, 1295 aa)
- RpoD, DNA-directed RNA polymerase, sigma subunit (sigma70/sigma32) (COG0568): BN1724_RS01215 (WP_058233901.1, 544 aa)
- RpoE, DNA-directed RNA polymerase specialized sigma subunit, sigma24 family (COG1595): BN1724_RS10110 (WP_058235263.1, 238 aa)
- RpoZ, DNA-directed RNA polymerase, subunit K/omega (COG1758): BN1724_RS01455 (WP_058235672.1, 124 aa)
Not found in this genome: RpoE (COG3343), RpoEps (COG5503), RpoF (COG1460), RpoN (COG1508), FliA (COG1191), RPB5 (COG2012), RPB7 (COG1095), RPB9 (COG1594), RPB11 (COG1761), RPC10 (COG1996)
